Erythritol degradation in Paramesorhizobium salinisoli

Class: Carbohydrate metabolism. Proteins placed by automatic annotation (unreviewed entries).

Member: L-erythrulose-1-phosphate isomerase (EC 5.3.1.33). Genes: tpiA (DUT91_08530, A0A368K6Q6)
  L-erythrulose 1-phosphate = D-erythrulose 4-phosphate [RHEA:49588]
